Gluconeogenesis in Stachybotrys elegans

Class: Carbohydrate biosynthesis. Proteins placed by automatic annotation (unreviewed entries).

Member: triose-phosphate isomerase (EC 5.3.1.1). Genes: B0I35DRAFT_417752 (A0A8K0SYQ7)
  D-glyceraldehyde 3-phosphate = dihydroxyacetone phosphate [RHEA:18585]
Member: phosphoenolpyruvate carboxykinase (ATP) (EC 4.1.1.49). Genes: B0I35DRAFT_352083 (A0A8K0SW84)
  oxaloacetate + ATP = phosphoenolpyruvate + ADP + CO2 [RHEA:18617]
Member: pyruvate carboxylase (EC 6.4.1.1). Genes: B0I35DRAFT_418425 (A0A8K0T662)
  hydrogencarbonate + pyruvate + ATP = oxaloacetate + ADP + phosphate + H(+) [RHEA:20844]
